# Other types of O-glycan biosynthesis - Fragaria vesca (woodland strawberry)
KEGG pathway fve00514
Organism: Fragaria vesca (woodland strawberry) (Eukaryotes > Plants > Eudicots > Rose family)
Genes are placed on KEGG's reference pathway by orthology. The organism may not use every step.
Class: Metabolism > Glycan biosynthesis and metabolism

Reactions:
  GDP-L-fucose + [Protein]-L-serine <=> GDP + G13052 (R09295, EC 2.4.1.221). Catalysed by peptide-O-fucosyltransferase: 101299396.
  UDP-N-acetyl-D-glucosamine + [Protein]-L-serine <=> UDP + G12573 (R09304, EC 2.4.1.255). Catalysed by protein O-GlcNAc transferase: 101300068, 101295349.

Other genes on the map:
  101294199: uncharacterized LOC101294199 [K20781; EC 2.4.1.-]
  101301352: uncharacterized LOC101301352 [K20782; EC 2.4.2.58]
  101304705: uncharacterized LOC101304705 [K20782; EC 2.4.2.58]
  101304249: uncharacterized LOC101304249 [K20783; EC 2.4.2.-]
  101307940: UDP-D-xylose:L-fucose alpha-1,3-D-xylosyltransferase 2-like [K20783; EC 2.4.2.-]
  101298609: uncharacterized LOC101298609 [K20784; EC 2.4.2.-]
